Organism: Mus musculus
Source: Rat Genome Database disease ontology annotations
Evidence codes: ISO sequence orthology

Genes annotated directly (1):
- Ubr1 (ubiquitin protein ligase E3 component n-recognin 1): ISO from ClinVar PMID:16311597

Disease: Combined Exocrine Pancreatic Insufficiency
Identifier: DOID:9001423
Synonyms: Johanson-Blizzard syndrome
Parent terms: is a exocrine pancreatic insufficiency; is a inherited metabolic disorder
